LPS O-antigen biosynthesis in Pelagibaculum spongiae

Class: Bacterial outer membrane biogenesis. Proteins placed by automatic annotation (unreviewed entries).

Member: dTDP-4-dehydrorhamnose reductase (EC 1.1.1.133). Genes: rfbD (DC094_06510, A0A2V1GY42)
  dTDP-beta-L-rhamnose + NADP(+) = dTDP-4-dehydro-beta-L-rhamnose + NADPH + H(+) [RHEA:21796]
